MapMan bin: chaperones and co-chaperones > HSP70s > chaperones
Species: Physcomitrium patens
Database: MapMan bin assignment (MapMan 3, cosmoss V1.6)
Identifier: 29.6.2.3.1
Parent bin: chaperones and co-chaperones > HSP70s > chaperones

Genes assigned to this bin (30):
- Pp1s183_47V6.1
- Pp1s2_216V6.1
- Pp1s526_2V6.1
- Pp1s71_358V6.1
- Pp1s97_279V6.1
- Pp1s18_287V6.1
- Pp1s91_109V6.1
- Pp1s153_153V6.1
- Pp1s59_242V6.1
- Pp1s183_56V6.1
- Pp1s288_23V6.1
- Pp1s181_3V6.1
- Pp1s130_5V6.1
- Pp1s20_130V6.2
- Pp1s6_146V6.1
- Pp1s67_237V6.1
- Pp1s59_239V6.1
- Pp1s115_168V6.2
- Pp1s40_190V6.1
- Pp1s298_26V6.1
- Pp1s153_153V6.2
- Pp1s1_213V6.1
- Pp1s39_121V6.1
- Pp1s130_37V6.1
- Pp1s351_21V6.1
- Pp1s40_55V6.1
- Pp1s153_146V6.1
- Pp1s20_130V6.1
- Pp1s81_70V6.1
- Pp1s115_168V6.1
